UMP biosynthesis via salvage pathway in Gillisella terrae

Class: Pyrimidine metabolism. Proteins placed by automatic annotation (unreviewed entries).

Sub-pathway: UMP from uracil
Step 1 of 1: uracil phosphoribosyltransferase (EC 2.4.2.9). Genes: upp (E6C51_13940, A0A4V3W7X1)
  UMP + diphosphate = 5-phospho-alpha-D-ribose 1-diphosphate + uracil [RHEA:13017]
